DTMP biosynthesis via salvage pathway in Xenorhabdus kozodoii

Class: Pyrimidine metabolism. Proteins placed by automatic annotation (unreviewed entries).

Sub-pathway: dTMP from thymine
Step 1 of 2: thymidine phosphorylase (EC 2.4.2.4); pyrimidine-nucleoside phosphorylase (EC 2.4.2.2). Genes: deoA (Xkoz_03092, A0A2D0L4N6)
  thymidine + phosphate = 2-deoxy-alpha-D-ribose 1-phosphate + thymine [RHEA:16037]
